One subsystem of EMBL GEMs Caminibacter mediatlanticus TB 2, a genome-scale metabolic model of Caminibacter mediatlanticus TB 2: 9 reactions and 8 genes.
The model file names no subsystems; reactions are grouped by the subsystem or pathway that their identifiers have in BiGG, VMH, KEGG or MetaCyc, so a group may be only a fragment of its pathway.

1. Dihydroxy acid dehydratase  2 3 dihydroxy 3 methylpentanoate
   (R)-2,3-Dihydroxy-3-methylpentanoate => H2O + R 2 Oxo 3 methylpentanoate  (cytosol)
   Genes: WP_007474804.1

2. Isoleucine dehydrogenase, EC 1.4.1.20, 1.4.1.9
   H2O + L-Isoleucine + NAD+ <=> H+ + NADH + Ammonium + R 2 Oxo 3 methylpentanoate  (cytosol)

3. Imidazole glycerol 3 phosphate synthase, EC 2.4.2.-, 4.1.3.-, 4.3.2.
   L-Glutamine + 5-[(5-phospho-1-deoxyribulos-1-ylamino)methylideneamino]-1-(5-phosphoribosyl)imidazole-4-carboxamide => 5-Amino-1-(5-Phospho-D-ribosyl)imidazole-4-carboxamide + D-erythro-1-(Imidazol-4-yl)glycerol 3-phosphate + L-Glutamate + 2 H+  (cytosol)
   Genes: WP_007474496.1

4. Histidinol phosphate transaminase, EC 2.6.1.9
   L-Glutamate + 3-(Imidazol-4-yl)-2-oxopropyl phosphate => 2-Oxoglutarate + H+ + L-Histidinol phosphate  (cytosol)
   Genes: WP_007474130.1 or WP_007474890.1

5. Ornithine transacetylase, EC 2.3.1.35
   N2-Acetyl-L-ornithine + L-Glutamate <=> N-Acetyl-L-glutamate + L Ornithine  (cytosol)
   Genes: WP_007474675.1

6. Ornithine carbamoyltransferase, EC 2.1.3.3
   Carbamoyl phosphate + L Ornithine <=> L-Citrulline + H+ + Phosphate  (cytosol)
   Genes: WP_007473830.1

7. Phosphoribosyl AMP cyclohydrolase, EC 3.5.4.19
   H+ + H2O + 1-(5-Phosphoribosyl)-AMP => 1-(5-Phosphoribosyl)-5-[(5-phosphoribosylamino)methylideneamino]imidazole-4-carboxamide  (cytosol)
   Genes: WP_007474690.1

8. L methionine R oxide reductase  trdrd
   Reduced thioredoxin + L methionine R oxide => H2O + L-Methionine + Oxidized thioredoxin  (cytosol)
   Genes: WP_007472776.1

9. L methionine R oxide  H2O2
   Hydrogen peroxide + L-Methionine => H2O + L methionine R oxide  (cytosol)
   Genes: WP_007472776.1

Genes: WP_007474804.1, WP_007474130.1, WP_007474890.1, WP_007474496.1, WP_007472776.1, WP_007473830.1, WP_007474675.1, WP_007474690.1

Subsystem: Amino acids and related molecules